Organism: Tripterygium wilfordii
Source: MapMan bin assignment (PLAZA 5.0)

Genes assigned to this bin (5):
TWI38G0475 TWI59G0776 TWI73G1252 TWI74G0591 TWI77G0655

MapMan bin: Solute transport > primary active transport > P-type ATPase superfamily > P4 family > phospholipid flippase complex > regulatory component ALIS
Identifier: 24.1.2.4.1.2
Parent bin: Solute transport > primary active transport > P-type ATPase superfamily > P4 family > phospholipid flippase complex
